Organism: Tolypocladium capitatum. Proteins placed by automatic annotation (unreviewed entries).

Member: tRNA(Phe) (4-demethylwyosine(37)-C(7)) aminocarboxypropyltransferase (EC 2.5.1.114). Genes: TCAP_01628 (A0A2K3QLP9)
  4-demethylwyosine(37) in tRNA(Phe) + S-adenosyl-L-methionine = 4-demethyl-7-[(3S)-3-amino-3-carboxypropyl]wyosine(37) in tRNA(Phe) + S-methyl-5'-thioadenosine + H(+) [RHEA:36355]
Member: tRNA(Phe) {7-[3-amino-3-(methoxycarbonyl)propyl]wyosine(37)-N}-methoxycarbonyltransferase (EC 2.3.1.231); tRNA(Phe) [7-(3-amino-3-carboxypropyl)wyosine(37)-O]-methyltransferase (EC 2.1.1.290). Genes: TCAP_03618 (A0A2K3QFZ2)
  7-[(3S)-(3-amino-3-methoxycarbonyl)propyl]wyosine(37) in tRNA(Phe) + S-adenosyl-L-methionine + CO2 = wybutosine(37) in tRNA(Phe) + S-adenosyl-L-homocysteine + 2 H(+) [RHEA:37119]
  7-[(3S)-3-amino-3-carboxypropyl]wyosine(37) in tRNA(Phe) + S-adenosyl-L-methionine = 7-[(3S)-(3-amino-3-methoxycarbonyl)propyl]wyosine(37) in tRNA(Phe) + S-adenosyl-L-homocysteine [RHEA:36903]

Pathway: wybutosine-tRNA(Phe) biosynthesis (trna modification) in Tolypocladium capitatum.
